Dimethylallyl diphosphate biosynthesis in Rubrivirga marina

Class: Isoprenoid biosynthesis. Proteins placed by automatic annotation (unreviewed entries).

Other members. Genes: BSZ37_16845 (A0A271J3X8)
